DUMP biosynthesis in Pigmentiphaga aceris

Class: Pyrimidine metabolism. Proteins placed by automatic annotation (unreviewed entries).

Sub-pathway: dUMP from dCTP (dUTP route)
Step 1 of 2: dCTP deaminase (EC 3.5.4.13). Genes: dcd (FXN63_22675, A0A5C0B6Q6)
  dCTP + H2O + H(+) = dUTP + NH4(+) [RHEA:22680]
Step 2 of 2: dUTP diphosphatase (EC 3.6.1.23). Genes: dut (FXN63_16670, A0A5C0B431)
  dUTP + H2O = dUMP + diphosphate + H(+) [RHEA:10248]
